Regulon: Brast09G253300 targets
Species: Brachypodium stacei
Database: PlantRegMap
Method: promoter motif matches that lie in conserved elements or pass the FunTFBS conservation filter

Targets with a functional binding site (FunTFBS) (1):
Brast06G194300

Targets with a motif in a conserved element (13):
Brast01G370900, Brast02G268800, Brast02G370900, Brast03G019300, Brast03G062600, Brast03G114900, Brast03G119300, Brast03G200900, Brast04G243900, Brast07G040000, Brast09G008000, Brast09G197700, Brast09G243700
